Chromatin organisation > post-translational histone modification > histone lysine methylation > class-I histone methyltransferase activities > PRC2 histone methylation complex > associated protein factors > PRC2-VRN-interacting factor (VIN3/VEL)
Fragaria vesca, MapMan bin assignment (PLAZA 5.0)

Identifier: 12.3.3.2.1.2.2
Parent bin: Chromatin organisation > post-translational histone modification > histone lysine methylation > class-I histone methyltransferase activities > PRC2 histone methylation complex > associated protein factors

Genes assigned to this bin (3):
- FvH4_1g05280
- FvH4_4g08010
- FvH4_5g34860
